MapMan bin: Protein biosynthesis > aminoacyl-tRNA synthetase activities > tryptophan-tRNA ligase
Species: Actinidia chinensis
Database: MapMan bin assignment (PLAZA 5.0)
Identifier: 17.2.20
Parent bin: Protein biosynthesis > aminoacyl-tRNA synthetase activities

Genes assigned to this bin (2):
- Actinidia29400
- Actinidia30286
